Pathway: Carbon fixation in photosynthetic organisms - Candidatus Planktophila sulfonica
KEGG pathway psuf00710
Organism: Candidatus Planktophila sulfonica (Prokaryotes > Bacteria > Actinomycetota > Planktophila)
The steps and any description are KEGG's general ones. This genome's genes are matched to them by orthology.
Class: Metabolism > Energy metabolism

[CAM (Crassulacean acid metabolism), dark (module M00168, complete in this genome)]
1) Phosphoenolpyruvate + CO2 => Oxaloacetate. Orthophosphate + Oxaloacetate <=> H2O + Phosphoenolpyruvate + CO2 (R00345, EC 4.1.1.31). Catalysed by phosphoenolpyruvate carboxylase: A1sIA56_00675.
2) Oxaloacetate => (S)-Malate. (S)-Malate + NAD+ <=> Oxaloacetate + NADH + H+ (R00342, EC 1.1.1.37). Catalysed by malate dehydrogenase: A1sIA56_05265.

[Reductive pentose phosphate cycle (Calvin cycle) (module M00165, partly present)]
1) CO2 + D-Ribulose 1,5-bisphosphate => 3-Phospho-D-glycerate. Reaction R00024. No gene is listed for this step.
2) 3-Phospho-D-glycerate => 3-Phospho-D-glyceroyl phosphate. ATP + 3-Phospho-D-glycerate <=> ADP + 3-Phospho-D-glyceroyl phosphate (R01512, EC 2.7.2.3). Catalysed by phosphoglycerate kinase: A1sIA56_02965.
3) 3-Phospho-D-glyceroyl phosphate => D-Glyceraldehyde 3-phosphate. D-Glyceraldehyde 3-phosphate + Orthophosphate + NAD+ <=> 3-Phospho-D-glyceroyl phosphate + NADH + H+ (R01061, EC 1.2.1.12). Catalysed by glyceraldehyde 3-phosphate dehydrogenase (phosphorylating): A1sIA56_02960.
4) D-Glyceraldehyde 3-phosphate <=> Glycerone phosphate (R01015, EC 5.3.1.1). Catalysed by triosephosphate isomerase (TIM): A1sIA56_02970.
5) D-Glyceraldehyde 3-phosphate + Glycerone phosphate => D-Fructose 1,6-bisphosphate. D-Fructose 1,6-bisphosphate <=> Glycerone phosphate + D-Glyceraldehyde 3-phosphate (R01068, EC 4.1.2.13). Catalysed by fructose-bisphosphate aldolase, class II: A1sIA56_06310, A1sIA56_06525.
6) D-Fructose 1,6-bisphosphate => D-Fructose 6-phosphate. Reaction R00762. No gene is listed for this step.
7) D-Fructose 6-phosphate + D-Glyceraldehyde 3-phosphate <=> D-Erythrose 4-phosphate + D-Xylulose 5-phosphate (R01067, EC 2.2.1.1). Catalysed by transketolase: A1sIA56_02990.
8) D-Erythrose 4-phosphate + Glycerone phosphate => Sedoheptulose 1,7-bisphosphate. Sedoheptulose 1,7-bisphosphate <=> Glycerone phosphate + D-Erythrose 4-phosphate (R01829, EC 4.1.2.13). Catalysed by fructose-bisphosphate aldolase, class II: A1sIA56_06310, A1sIA56_06525.
9) From the product of step 7: D-Erythrose 4-phosphate + D-Fructose 6-phosphate => Sedoheptulose 7-phosphate + D-Glyceraldehyde 3-phosphate. Sedoheptulose 7-phosphate + D-Glyceraldehyde 3-phosphate <=> D-Erythrose 4-phosphate + D-Fructose 6-phosphate (R08575, EC 2.2.1.2). Catalysed by transaldolase: A1sIA56_01485.
10) From the product of step 8: Sedoheptulose 1,7-bisphosphate => Sedoheptulose 7-phosphate. Reaction R01845. No gene is listed for this step.
11) Sedoheptulose 7-phosphate + D-Glyceraldehyde 3-phosphate <=> D-Ribose 5-phosphate + D-Xylulose 5-phosphate (R01641, EC 2.2.1.1). Catalysed by transketolase: A1sIA56_02990.
12) D-Ribose 5-phosphate <=> D-Ribulose 5-phosphate (R01056, EC 5.3.1.6). Catalysed by ribose 5-phosphate isomerase B: A1sIA56_04725.
13) From the product of step 11: D-Xylulose 5-phosphate => D-Ribulose 5-phosphate. D-Ribulose 5-phosphate <=> D-Xylulose 5-phosphate (R01529, EC 5.1.3.1). Catalysed by ribulose-phosphate 3-epimerase: A1sIA56_03415.
14) D-Ribulose 5-phosphate => D-Ribulose 1,5-bisphosphate. Reaction R01523. No gene is listed for this step.

[Modules complete in this genome]
  CAM (Crassulacean acid metabolism), dark (M00168)
